Other types of O-glycan biosynthesis - Streptomyces nodosus
KEGG pathway snq00514
Organism: Streptomyces nodosus (Prokaryotes > Bacteria > Actinomycetota > Streptomyces)
Derived from the reference map by orthology, which does not show that the pathway is active here.
Class: Metabolism > Glycan biosynthesis and metabolism

O-linked glycosylation is the attachment of monosaccharides to the hydroxyl groups of amino acids, mostly serine and threonine, and is found in eukaryotes, archaea and bacteria. O-glycans exhibit diverse types of modifications where the innermost monosaccharide is N-acetylgalactosamine (map00512), mannose in mammals (map00515), and others (this map) including N-acetylglucosamine, fucose, glucose, galactose, mannose in yeast and arabinose in plants.

## Reactions
  Dolichyl phosphate D-mannose + [Protein]-L-serine <=> Dolichyl phosphate + G13027 (R07620, EC 2.4.1.109). Catalysed by dolichyl-phosphate-mannose-protein mannosyltransferase: CP978_14705.
